Ralstonia pseudosolanacearum MAFF 211521
========================================

Carbohydrate-active enzymes of this genome, by CAZy family (locus or protein name [GenBank protein]).
Taxonomy ID: 1310165
Lineage: cellular organisms; Bacteria; Pseudomonadati; Pseudomonadota; Betaproteobacteria; Burkholderiales; Burkholderiaceae; Ralstonia; Ralstonia solanacearum species complex
Glycoside Hydrolases (GH) in 47 proteins; GlycosylTransferases (GT) in 36 proteins; Polysaccharide Lyases (PL) in 2 proteins; Carbohydrate Esterases (CE) in 6 proteins; Carbohydrate-Binding Modules (CBM) in 12 proteins

GH3
  MAFF211521_25490 (NagZ) [BEU57496.1]
  MAFF211521_29090 [BEU57856.1]
GH5
  MAFF211521_38180 [BEU58765.1]
GH6+CBM2
  MAFF211521_41940 [BEU59141.1]
GH13
  MAFF211521_38970 (TreS) [BEU58844.1]
  MAFF211521_38920 (TreY) [BEU58839.1]
GH15
  MAFF211521_20970 [BEU57044.1]
GH18+CBM5
  MAFF211521_39320 [BEU58879.1]
GH23
  MAFF211521_36180 [BEU58565.1]
  MAFF211521_12730 [BEU56220.1]
  MAFF211521_29690 [BEU57916.1]
  MAFF211521_26420 [BEU57589.1]
  MAFF211521_17510 [BEU56698.1]
  MAFF211521_07730 [BEU55720.1]
GH23+CBM50
  MAFF211521_17040 [BEU56651.1]
GH24
  MAFF211521_27290 [BEU57676.1]
  MAFF211521_28020 [BEU57749.1]
  MAFF211521_03050 [BEU55252.1]
GH28
  MAFF211521_19640 [BEU56911.1]
  MAFF211521_44350 [BEU59382.1]
  MAFF211521_44840 [BEU59431.1]
GH31
  MAFF211521_25350 [BEU57482.1]
GH32
  MAFF211521_48880 [BEU59835.1]
GH37
  MAFF211521_39340 (TreA) [BEU58881.1]
GH73
  MAFF211521_40050 (FlgJ) [BEU58952.1]
GH77
  MAFF211521_38930 (MalQ) [BEU58840.1]
GH102
  MAFF211521_07110 [BEU55658.1]
GH103
  MAFF211521_48440 [BEU59791.1]
  MAFF211521_26860 [BEU57633.1]
GH104
  MAFF211521_19050 [BEU56852.1]
GH135
  MAFF211521_37330 [BEU58680.1]
GH166+CE21
  MAFF211521_12880 [BEU56235.1]
  MAFF211521_03550 [BEU55302.1]
GH186
  MAFF211521_39200 [BEU58867.1]
  MAFF211521_06790 [BEU55626.1]
  MAFF211521_04910 [BEU55438.1]
GH191
  MAFF211521_13190 [BEU56266.1]
GHnc
  MAFF211521_48740 [BEU59821.1]
  MAFF211521_06910 [BEU55638.1]
  MAFF211521_44430 [BEU59390.1]
  MAFF211521_19910 (MltG) [BEU56938.1]
GHnc+GH13
  MAFF211521_38980 [BEU58845.1]
GT1
  MAFF211521_09040 [BEU55851.1]
GT2
  MAFF211521_39440 (PgaC) [BEU58891.1]
  MAFF211521_40210 [BEU58968.1]
  MAFF211521_22450 [BEU57192.1]
  MAFF211521_32330 [BEU58180.1]
  MAFF211521_13610 [BEU56308.1]
  MAFF211521_40420 [BEU58989.1]
  MAFF211521_13590 [BEU56306.1]
  MAFF211521_06780 (MdoH) [BEU55625.1]
  MAFF211521_29920 [BEU57939.1]
  MAFF211521_29910 [BEU57938.1]
  MAFF211521_13600 [BEU56307.1]
GT4
  MAFF211521_12930 (PelF) [BEU56240.1]
  MAFF211521_46160 [BEU59563.1]
  MAFF211521_15000 [BEU56447.1]
  MAFF211521_46200 [BEU59567.1]
GT5
  MAFF211521_38990 (GlgA) [BEU58846.1]
GT9
  MAFF211521_29870 (Waac_1) [BEU57934.1]
  MAFF211521_30970 (WaaF) [BEU58044.1]
  MAFF211521_42420 (Waac_2) [BEU59189.1]
GT19
  MAFF211521_21360 (LpxB) [BEU57083.1]
GT20
  MAFF211521_47180 (Otsa_2) [BEU59665.1]
  MAFF211521_43410 (Otsa_1) [BEU59288.1]
GT28
  MAFF211521_07440 (MurG) [BEU55691.1]
GT30
  MAFF211521_29860 (WaaA) [BEU57933.1]
GT32
  MAFF211521_40430 [BEU58990.1]
GT51
  MAFF211521_08290 (MtgA) [BEU55776.1]
  MAFF211521_05710 [BEU55518.1]
GT83
  MAFF211521_48000 [BEU59747.1]
  MAFF211521_22420 [BEU57189.1]
GT104
  MAFF211521_25470 (EarP) [BEU57494.1]
GT119
  MAFF211521_07430 (FtsW) [BEU55690.1]
  MAFF211521_36450 (RodA) [BEU58592.1]
GT121
  MAFF211521_13580 [BEU56305.1]
GT130
  MAFF211521_22660 [BEU57213.1]
GTnc
  MAFF211521_41240 [BEU59071.1]
PL3
  MAFF211521_08300 [BEU55777.1]
PLnc
  MAFF211521_46170 [BEU59564.1]
CE4
  MAFF211521_14630 (PuuE) [BEU56410.1]
CE4+GH153
  MAFF211521_39430 (PgaB) [BEU58890.1]
CE8
  MAFF211521_37980 [BEU58745.1]
CE11
  MAFF211521_07510 (LpxC) [BEU55698.1]
CBM32
  MAFF211521_39360 [BEU58883.1]
CBM48+GH13
  MAFF211521_38950 (GlgX) [BEU58842.1]
  MAFF211521_38940 (TreZ) [BEU58841.1]
  MAFF211521_38960 (GlgB) [BEU58843.1]
CBM50
  MAFF211521_23610 [BEU57308.1]
  MAFF211521_36390 [BEU58586.1]
  MAFF211521_14340 (LysM) [BEU56381.1]
  MAFF211521_25430 [BEU57490.1]
CBM63
  MAFF211521_28620 [BEU57809.1]